Pathway: Carbon fixation pathways in prokaryotes - Hymenobacter weizhouensis
KEGG pathway hyu00720
Organism: Hymenobacter weizhouensis (Prokaryotes > Bacteria > Bacteroidota > Hymenobacter)
Genes are placed on KEGG's reference pathway by orthology. The organism may not use every step.
Only part of this genome's gene assignments is listed here.
Class: Metabolism > Energy metabolism

## Reactions
* Acetyl-CoA => Malonyl-CoA. ATP + Acetyl-CoA + HCO3- <=> ADP + Orthophosphate + Malonyl-CoA (R00742, EC 6.4.1.2). Catalysed by acetyl-CoA carboxylase, biotin carboxylase subunit: accC (OIS53_04600), accC (OIS53_06150); acetyl-CoA carboxylase carboxyl transferase subunit beta: accD (OIS53_19365); acetyl-CoA carboxylase biotin carboxyl carrier protein: accB (OIS53_06145).
* (R)-Methylmalonyl-CoA <=> Succinyl-CoA (R00833, EC 5.4.99.2). Catalysed by methylmalonyl-CoA mutase: scpA (OIS53_19885).
* Fumarate <=> (S)-Malate. (S)-Malate <=> Fumarate + H2O (R01082, EC 4.2.1.2). Catalysed by fumarate hydratase, class II: fumC (OIS53_15435).
* Oxaloacetate => (S)-Malate. (S)-Malate + NAD+ <=> Oxaloacetate + NADH + H+ (R00342, EC 1.1.1.37). Catalysed by malate dehydrogenase: mdh (OIS53_09935).
* Succinate => Succinyl-CoA. ATP + Succinate + CoA <=> ADP + Orthophosphate + Succinyl-CoA (R00405, EC 6.2.1.5). Catalysed by succinyl-CoA synthetase alpha subunit: sucD (OIS53_11020); succinyl-CoA synthetase beta subunit: sucC (OIS53_07910).
* 5,10-Methylenetetrahydrofolate => 5-Methyltetrahydrofolate. 5-Methyltetrahydrofolate + NAD+ <=> 5,10-Methylenetetrahydrofolate + NADH + H+ (R07168, EC 1.5.1.54). Catalysed by methylenetetrahydrofolate reductase (NADH): metF (OIS53_15775).
* Acetyl-CoA <=> Acetyl phosphate. Acetyl-CoA + Orthophosphate <=> CoA + Acetyl phosphate (R00230, EC 2.3.1.8). Catalysed by phosphate acetyltransferase: pta (OIS53_15165).
* Acetate => Acetyl-CoA. ATP + Acetate + CoA <=> AMP + Diphosphate + Acetyl-CoA (R00235, EC 6.2.1.1). Catalysed by acetyl-CoA synthetase: acs (OIS53_05350).

## Modules complete in this genome
* Phosphate acetyltransferase-acetate kinase pathway, acetyl-CoA => acetate (M00579)
